1867263.3 (emmamglass/ProbioticsAndWomensHealth): Lysine degradation
Organism: Elizabethkingia occulta
3 reactions and 3 genes.
The model file names no subsystems; reactions are grouped by the subsystem or pathway that their identifiers have in BiGG, VMH, KEGG or MetaCyc, so a group may be only a fragment of its pathway.
Identifiers like ego:BBD34_00585 are KEGG genes, often of other species, which seem to stand in for this genome's matching genes.

1. L-lysine 6-monooxygenase (NADPH) (rxn17089_c), EC 1.14.13.59
   L-Lysine + NADPH + O2 -> N6-Hydroxy-L-lysine + H2O + NADP  (cytosol)
   Genes: ego:BBD34_00585

2. glutarate-semialdehyde:NAD+ oxidoreductase (rxn01729_c), EC 1.2.1.20
   5-Oxopentanoate + H2O + NAD <-> Glutarate + NADH + 2 H+  (cytosol)
   Genes: ego:BBD34_11010

3. Crotonyl-Coa Reductase (Nad+) (rxn23000_c), EC 1.3.1.44, 1.3.8.1
   NAD + Butyryl-CoA <-> NADH + H+ + Crotonyl-CoA  (cytosol)
   Genes: ego:BBD34_04120

Genes: ego:BBD34_00585, ego:BBD34_11010, ego:BBD34_04120